Brast04G158400 targets
Brachypodium stacei, PlantRegMap

Method: promoter motif matches that lie in conserved elements or pass the FunTFBS conservation filter

Targets with a functional binding site (FunTFBS) (18):
Brast01G274100, Brast01G363500, Brast01G406000, Brast03G141000, Brast03G201200, Brast03G227100, Brast03G303400, Brast06G126000, Brast07G074900, Brast07G168900, Brast08G040700, Brast08G227000, Brast09G035100, Brast09G045300, Brast09G098200, Brast09G098300, Brast10G151000, Brast10G181400

Targets with a motif in a conserved element (49):
Brast01G007500, Brast01G056300, Brast01G084900, Brast01G095900, Brast01G120300, Brast01G165600, Brast01G256800, Brast02G046200, Brast02G120400, Brast02G200100, Brast02G253000, Brast02G373300, Brast03G061500, Brast03G119800, Brast03G137800, Brast03G149900, Brast03G204300, Brast03G275500, Brast04G027500, Brast04G099300, Brast04G108700, Brast04G241600, Brast04G312000, Brast04G314100, Brast05G000100,
Brast05G068100, Brast05G118100, Brast05G150700, Brast05G201900, Brast05G205700, Brast06G068800, Brast06G152200, Brast06G167300, Brast06G220500, Brast07G026400, Brast07G112400, Brast07G168500, Brast08G022600, Brast08G116000, Brast08G197300, Brast08G230300, Brast09G068900, Brast09G093900, Brast09G198800, Brast09G231100, Brast09G261000, Brast10G012300, Brast10G040000, Brast10G075400
